L-phenylalanine biosynthesis II in Chlorella ohadii
Subsystem of Chlorella Ohadii GEM (fayazsoleymani/c_ohadii_GEM), a genome-scale metabolic model of Chlorella ohadii. It holds 4 reactions and 4 genes.
The model file names no subsystems; reactions are grouped by the subsystem or pathway that their identifiers have in BiGG, VMH, KEGG or MetaCyc, so a group may be only a fragment of its pathway.

reaction | equation | compartment | EC | gene rule | PMID
dRXN_CHORISMATEMUT-RXN_CHLOROPLAST: chorismate mutase | chorismate => prephenate | chloroplast | - | KAI7844968.1 or KAI7844967.1 | -
arm_CARBOXYCYCLOHEXADIENYL-DEHYDRATASE-RXN: arogenate dehydratase | H+ [chloroplast] + L-arogenate [chloroplast] => pmet_CARBOXYCYCLOHEXADIENYL-DEHYDRATASE-RXN [0] | several | 4.2.1.91 | KAI7844968.1 or KAI7844967.1 | -
dRXN_CHORISMATEMUT-RXN_CYTOPLASM: chorismate mutase_cytoplasm | chorismate => prephenate | cytoplasm | - | KAI7839998.1 | -
PREPHENATE-TRANSAMINE-RXN_r: prephenate aminotransferase | L-glutamate + prephenate => 2-oxoglutarate + L-arogenate | cytoplasm | 2.6.1.79 | KAI7836238.1 | -

Genes: KAI7844968.1, KAI7844967.1, KAI7839998.1, KAI7836238.1